# N-Glycan biosynthesis - Plasmodium adleri
KEGG pathway plag00510
Organism: Plasmodium adleri (Eukaryotes > Protists > Alveolates > Apicomplexans)
Derived from the reference map by orthology, which does not show that the pathway is active here.
Class: Metabolism > Glycan biosynthesis and metabolism

Reactions:
* Dolichyl phosphate => N-Acetyl-D-glucosaminyldiphosphodolichol. UDP-N-acetyl-alpha-D-glucosamine + Dolichyl phosphate <=> UMP + N-Acetyl-D-glucosaminyldiphosphodolichol (R05969, EC 2.7.8.15). Catalysed by UDP-N-acetylglucosamine--dolichyl-phosphate N-acetylglucosaminephosphotransferase: PADL01_0320100 (39740059).
* N-Acetyl-D-glucosaminyldiphosphodolichol => N,N'-Chitobiosyldiphosphodolichol. UDP-N-acetyl-D-glucosamine + N-Acetyl-D-glucosaminyldiphosphodolichol <=> UDP + N,N'-Chitobiosyldiphosphodolichol (R05970, EC 2.4.1.141). Catalysed by beta-1,4-N-acetylglucosaminyltransferase: PADL01_0805900 (39741280); beta-1,4-N-acetylglucosaminyltransferase: PADL01_0210400 (39739779).
* (Glc)3 (GlcNAc)2 (Man)9 (PP-Dol)1 + Protein asparagine => Dolichyl diphosphate + (Glc)3 (GlcNAc)2 (Man)9 (Asn)1. Protein asparagine + G00008 <=> Dolichyl diphosphate + G00009 (R05976, EC 2.4.99.18). Catalysed by dolichyl-diphosphooligosaccharide---protein glycosyltransferase: PADL01_1114700 (39742393); dolichyl-diphosphooligosaccharide---protein glycosyltransferase subunit DAD1/OST2: PADL01_0724500 (39741171); dolichyl-diphosphooligosaccharide---protein glycosyltransferase subunit DDOST/WBP1: PADL01_0918600 (39741716).
* GDP-mannose + Dolichyl phosphate => Dolichyl phosphate D-mannose. GDP-mannose + Dolichyl phosphate <=> GDP + Dolichyl phosphate D-mannose (R01009, EC 2.4.1.83). Catalysed by dolichol-phosphate mannosyltransferase: PADL01_1139800 (39742643).
* Polyprenol => Dolichol. Dolichol + NADP+ <=> Polyprenol + NADPH + H+ (R12299, EC 1.3.1.94). Catalysed by 3-oxo-5-alpha-steroid 4-dehydrogenase 3 / polyprenol reductase: PADL01_1455900 (39744496).
* ditrans,polycis-Polyprenal => Dolichal. Dolichal + NADP+ <=> ditrans,polycis-Polyprenal + NADPH + H+ (R13444, EC 1.3.1.94). Catalysed by 3-oxo-5-alpha-steroid 4-dehydrogenase 3 / polyprenol reductase: PADL01_1455900.
